A KEGG organism pathway
Organism: Mariniflexile rhizosphaerae (Prokaryotes > Bacteria > Bacteroidota > Mariniflexile)
Genes are placed on KEGG's reference pathway by orthology. The organism may not use every step.

Reaction sequence 1 (genes listed for only part of it)
Step 1: Chorismate <=> Isochorismate (R01717, EC 5.4.4.2). Catalysed by isochorismate synthase: CJ739_3632.
Step 2: Isochorismate => 2-Succinyl-5-enolpyruvyl-6-hydroxy-3-cyclohexene-1-carboxylate. Isochorismate + 2-Oxoglutarate <=> 2-Succinyl-5-enolpyruvyl-6-hydroxy-3-cyclohexene-1-carboxylate + CO2 (R08165, EC 2.2.1.9). Catalysed by 2-succinyl-5-enolpyruvyl-6-hydroxy-3-cyclohexene-1-carboxylate synthase: CJ739_3631.
Step 3: 2-Succinyl-5-enolpyruvyl-6-hydroxy-3-cyclohexene-1-carboxylate => (1R,6R)-6-Hydroxy-2-succinylcyclohexa-2,4-diene-1-carboxylate. Reaction R08166. No gene is listed for this step.
Step 4: (1R,6R)-6-Hydroxy-2-succinylcyclohexa-2,4-diene-1-carboxylate => 2-Succinylbenzoate. 2-Succinylbenzoate + H2O <=> (1R,6R)-6-Hydroxy-2-succinylcyclohexa-2,4-diene-1-carboxylate (R04031, EC 4.2.1.113). Catalysed by o-succinylbenzoate synthase: CJ739_3309.
Step 5: 2-Succinylbenzoate => 2-Succinylbenzoyl-CoA. ATP + 2-Succinylbenzoate + CoA <=> AMP + Diphosphate + 2-Succinylbenzoyl-CoA (R04030, EC 6.2.1.26). Catalysed by o-succinylbenzoate---CoA ligase: CJ739_3311.
Step 6: 2-Succinylbenzoyl-CoA <=> 1,4-Dihydroxy-2-naphthoyl-CoA. 2-Succinylbenzoyl-CoA <=> 1,4-Dihydroxy-2-naphthoyl-CoA + H2O (R07263, EC 4.1.3.36). Catalysed by naphthoate synthase: CJ739_3306.
Step 7: 1,4-Dihydroxy-2-naphthoyl-CoA => 1,4-Dihydroxy-2-naphthoate. 1,4-Dihydroxy-2-naphthoyl-CoA + H2O <=> 1,4-Dihydroxy-2-naphthoate + CoA (R07262, EC 3.1.2.28). Catalysed by 1,4-dihydroxy-2-naphthoyl-CoA hydrolase: CJ739_3633.
Step 8: 1,4-Dihydroxy-2-naphthoate + all-trans-Polyprenyl diphosphate => Demethylmenaquinol. all-trans-Polyprenyl diphosphate + 1,4-Dihydroxy-2-naphthoate <=> Demethylmenaquinol + Diphosphate + CO2 (R10757, EC 2.5.1.74). Catalysed by 1,4-dihydroxy-2-naphthoate polyprenyltransferase: CJ739_3307.
Step 9: Demethylmenaquinol => Menaquinol. Demethylmenaquinol + S-Adenosyl-L-methionine <=> Menaquinol + S-Adenosyl-L-homocysteine (R09736, EC 2.1.1.163). Catalysed by demethylmenaquinone methyltransferase / 2-methoxy-6-polyprenyl-1,4-benzoquinol methylase: CJ739_572.

Further reactions
2-Methoxy-6-all-trans-polyprenyl-1,4-benzoquinol => 5-Methoxy-2-methyl-3-(all-trans-polyprenyl)benzene-1,4-diol. S-Adenosyl-L-methionine + 2-Methoxy-6-all-trans-polyprenyl-1,4-benzoquinol <=> S-Adenosyl-L-homocysteine + 5-Methoxy-2-methyl-3-(all-trans-polyprenyl)benzene-1,4-diol (R09737, EC 2.1.1.201). Catalysed by demethylmenaquinone methyltransferase / 2-methoxy-6-polyprenyl-1,4-benzoquinol methylase: CJ739_572.
Phylloquinone => Phylloquinol. Phylloquinone + NADH + H+ <=> Phylloquinol + NAD+ (R03816, EC 1.6.5.2). Catalysed by NAD(P)H dehydrogenase (quinone): CJ739_200.
Menaquinone => Menaquinol. Menaquinone + H+ + NADH <=> Menaquinol + NAD+ (R02964, EC 1.6.5.2). Catalysed by NAD(P)H dehydrogenase (quinone): CJ739_200.
3-(4-Hydroxyphenyl)pyruvate => Homogentisate. 3-(4-Hydroxyphenyl)pyruvate + Oxygen <=> Homogentisate + CO2 (R02521, EC 1.13.11.27). Catalysed by 4-hydroxyphenylpyruvate dioxygenase: CJ739_1286.
2-Polyprenyl-6-methoxy-1,4-benzoquinone + S-Adenosyl-L-methionine <=> 2-Polyprenyl-3-methyl-6-methoxy-1,4-benzoquinone + S-Adenosyl-L-homocysteine (R08774). Catalysed by demethylmenaquinone methyltransferase / 2-methoxy-6-polyprenyl-1,4-benzoquinol methylase: CJ739_572.

Name of this pathway: Ubiquinone and other terpenoid-quinone biosynthesis - Mariniflexile rhizosphaerae
KEGG pathway marf00130
Class: Metabolism > Metabolism of cofactors and vitamins
